superpathway of rosmarinic acid biosynthesis

Organism: Nelumbo nucifera
Source: SacredlotusCyc enzyme list, placed on PMN pathways by enzyme name (computationally predicted pathway/genome database)

Reactions in order:
[rosmarinic acid biosynthesis II]
1. 5,6,7,8-tetrahydrobiopterin + L-tyrosine + dioxygen => L-dopa + 4a-hydroxy-L-erythro-5,6,7,8-tetrahydrobiopterin (EC 1.14.16.2; TYROSINE-3-MONOOXYGENASE-RXN)
   no enzyme is linked to this step in the database
2. L-dopa + 2-oxoglutarate <=> 3-(3,4-dihydroxyphenyl)pyruvate + L-glutamate (EC 2.6.1.49; 2.6.1.49-RXN)
   no enzyme is linked to this step in the database
3. 3-(3,4-dihydroxyphenyl)pyruvate + NAD(P)H + H+ => (R)-3-(3,4-dihydroxyphenyl)lactate + NAD(P)+ (EC 1.1.1.237; RXN-7632)
   enzyme: hydroxyphenyllactate dehydrogenase, encoded by LOC104595177, LOC104595178
4. (R)-3-(3,4-dihydroxyphenyl)lactate + (E)-caffeoyl-CoA => rosmarinate + coenzyme A (EC 2.3.1.140; RXN-7633)
   no enzyme is linked to this step in the database
[rosmarinic acid biosynthesis I]
5. L-phenylalanine => trans-cinnamate + ammonium (EC 4.3.1.25, 4.3.1.24; PHENYLALANINE-AMMONIA-LYASE-RXN)
   enzyme: phenylalanine ammonia-lyase, encoded by LOC104598388, LOC104600622, LOC104601277, LOC104595050, LOC104589393
6. H+ + trans-cinnamate + dioxygen + NADPH => H2O + NADP+ + 4-coumarate (EC 1.14.13.11; TRANS-CINNAMATE-4-MONOOXYGENASE-RXN)
   enzyme: cinnamate 4-hydroxylase, encoded by LOC104593756, LOC104601639, LOC104594470
7. 4-coumarate + coenzyme A + ATP => (E)-4-coumaroyl-CoA + AMP + diphosphate (EC 6.2.1.12; 4-COUMARATE--COA-LIGASE-RXN)
   enzyme: 4-coumarate--CoA ligase, encoded by LOC104599133, LOC104599134, LOC104611494, LOC104600350, LOC104603180, LOC104606992
8. (R+)-3-(4-hydroxyphenyl)lactate + (E)-4-coumaroyl-CoA => 4-coumaroyl-4'-hydroxyphenyllactate + coenzyme A (EC 2.3.1.-; RXN-7626)
   no enzyme is linked to this step in the database
9. 4-coumaroyl-4'-hydroxyphenyllactate + a reduced [NADPH-hemoprotein reductase] + dioxygen => 4-coumaroyl-3',4'-dihydroxyphenyllactate + an oxidized [NADPH-hemoprotein reductase] + H2O (EC 1.14.14.-; RXN-7630)
   no enzyme is linked to this step in the database
10. 4-coumaroyl-3',4'-dihydroxyphenyllactate + a reduced [NADPH-hemoprotein reductase] + dioxygen => rosmarinate + an oxidized [NADPH-hemoprotein reductase] + H2O (EC 1.14.14.-; RXN-7631)
   no enzyme is linked to this step in the database
11. 4-coumaroyl-4'-hydroxyphenyllactate + a reduced [NADPH-hemoprotein reductase] + dioxygen => caffeoyl-4'-hydroxyphenyllactate + an oxidized [NADPH-hemoprotein reductase] + H2O (EC 1.14.14.-; RXN-7628)
   no enzyme is linked to this step in the database
   follows step 8
12. caffeoyl-4'-hydroxyphenyllactate + a reduced [NADPH-hemoprotein reductase] + dioxygen => rosmarinate + an oxidized [NADPH-hemoprotein reductase] + H2O (EC 1.14.14.-; RXN-7629)
   no enzyme is linked to this step in the database
13. L-tyrosine + 2-oxoglutarate <=> 3-(4-hydroxyphenyl)pyruvate + L-glutamate (EC 2.6.1.1, 2.6.1.57, 2.6.1.5, 2.6.1.27; TYROSINE-AMINOTRANSFERASE-RXN)
   enzyme: tyrosine aminotransferase, encoded by LOC104592560, LOC104599456, LOC104599457, LOC104595268, LOC104605535, LOC104608160
14. 3-(4-hydroxyphenyl)pyruvate + NAD(P)H + H+ => (R+)-3-(4-hydroxyphenyl)lactate + NAD(P)+ (EC 1.1.1.237; 1.1.1.222-RXN)
   enzyme: (R+)-3-(4-hydroxyphenyl)lactate:NADP+ oxidoreductase, encoded by LOC104595177, LOC104595178

Genes (22): LOC104595177, LOC104595178, LOC104598388, LOC104600622, LOC104601277, LOC104595050, LOC104589393, LOC104593756, LOC104601639, LOC104594470, LOC104599133, LOC104599134, LOC104611494, LOC104600350, LOC104603180, LOC104606992, LOC104592560, LOC104599456, LOC104599457, LOC104595268, LOC104605535, LOC104608160

Identifier: PWY-5071
Pathway class: Cinnamate Biosynthesis
Sub-pathways: rosmarinic acid biosynthesis II; rosmarinic acid biosynthesis I
Linked pathways: L-tyrosine -> L-tyrosine biosynthesis II
Expected taxonomic range: Tracheophyta
Expected taxonomic range: Tracheophyta
References: PMID 12482446, 12721853, 11943155, 5484678, 15284489, 16133208, 7948897

Summary (from the reference record of this pathway):
General background: This superpathway illustrates the metabolic steps of the rosmarinic acid biosynthesis. Rosmarinic acid (RA) is an ester of caffeic acid and 3,4-dihydrophenyllactic acid and is widely spread in species of the Lamiaceae and Boraginaceae [PMID 12482446] but also occurs in lower plants such as ferns and hornworts [PMID 12721853]. Beside rosmarinic acid its 3'-O-β-glucoside (rosmarinic acid 3'-O-β-glucoside) has been identified in the hornwort Anthoceros agrestis [PMID 16133208] accumulating up to 1% of the cell dry weight. Other rosmarinic acid derivatives of biological importance are lithospermic acid, a conjugate of rosmarinic acid and caffeic acid, and lithospermic acid B a dimer of rosmarinic acid [PMID 12482446]. The biosynthesis of rosmarinic acid has been extensively studied for two reasons. Rosmarinic acid has been shown to be a useful compound with regard to medicine virtue and as food additive. In addition, RA is considered as a preformed, constitutively accumulated compound involved in the defense against microbes. The other reason was the challenge to unravel the interesting biosynthesis consisting of two parallel biosynthetic pathways that have to be regulated in a coordinated manner [PMID 11943155]. About the pathway: RA biosynthesis has been first investigated in Mentha arvense and Mentha piperita [PMID 5484678] confirming the involvement of two parallel pathways for the making of rosmarinic acid. The metabolic origin for the formation of the two crucial compounds coumaroyl-CoA and 4-hydroxyphenyllactate was identified as L-phenylalanine and L-tyrosine, respectively. The most experimental support for the RA biosynthesis has been obtained from species of the Lamiaceae family (Coleus blumei, Anchusa officinalis) elucidating the detailed enzymatic steps resulting in the formation of RA (rosmarinic acid biosynthesis I) [PMID 12482446]. Coumaroyl-CoA is one of the essential components being used for the assembly of rosmarinic acid. It is derived from L-phenylalanine in three well characterized enzymatic steps in plants catalyzed by L-phenylalanine-ammonia-lyase (PAL), cinnamic acid 4-hydroxylase (C4H) and 4-coumaric acid-CoA ligase (4CL) (compare phenylpropanoid biosynthesis, initial reactions). The other metabolic branch contributing to the biosynthesis of RA originates from L-tyrosine resulting in the formation of 4-hydroxyphenyllactate (4HPL). The two moieties of the parallel pathways are connected by rosmarinic acid synthase (RAS) catalyzing a transesterification reaction. The RAS accepted caffeoyl-CoA and 3,4-dihydroxyphenyllactic acid (DHPL) resulting in the formation of rosmarinic acid. It should be noted that only the R(+)-stereoisomer of 3,4-dihydroxyphenyllactic acid is accepted by the RAS. On the other side 4-coumaroyl-CoA and either DHPL or its monohydroxylated isomer, 4-hydroxyphenyllactic acid (pHPL) was converted to their corresponding coumaroyl-hydroxyphenyllactates. The enzymatic capability of RAS and the precedent enzyme hydroxypuruvate reductase [PMID 15284489] to accept different substrates (mono- or dihydroxylated forms of phenyllactates/phenylacetates) prompted the proposition for a potential second biosynthetic route for RA (rosmarinic acid biosynthesis II). The enzyme catalyzing the entry step into this potential pathway is tyrosine hydroxylase (EC 1.14.16.2) and has been purified from Portulaca grandiflora. The formation of L-3,4-dihydroxyphenylalanine (DOPA) can also be accomplished by the action of polyphenol oxidases (EC 1.10.3.1) (e.g. [PMID 7948897]). It is not known precisely at what stage or order in the rosmarinic acid biosynthesis the two hydroxygroups in the 3- and 3'-position of the phenolic rings of 4-coumaroyl-4'-hydroxyphenyllactate are introduced. These two last steps are catalyzed by two separate cytochrome P450 dependent monooxygenases introducing hydroxyl groups to the 3- and 3'-position of 4-coumaroyl-4'-hydroxyphenyllactate [PMID 11943155]. Whereas the 3-hydroxylation of this hydroxycinnamic acid ester has been established the 3'-hydroxylation has yet to be fully characterized.
